Glycolysis in Acidianus brierleyi

Class: Carbohydrate degradation. Proteins placed by automatic annotation (unreviewed entries).

Sub-pathway: D-glyceraldehyde 3-phosphate from glycerone phosphate
Step 1 of 1: triose-phosphate isomerase (EC 5.3.1.1). Genes: tpiA (DFR85_11710, A0A2U9IGV1)
  D-glyceraldehyde 3-phosphate = dihydroxyacetone phosphate [RHEA:18585]

Sub-pathway: pyruvate from D-glyceraldehyde 3-phosphate
Step 1 of 5: glyceraldehyde-3-phosphate dehydrogenase (phosphorylating) (EC 1.2.1.12); glyceraldehyde-3-phosphate dehydrogenase (NAD(P)(+)) (phosphorylating) (EC 1.2.1.59). Genes: gap (DFR85_10240, A0A2U9IG71)
  D-glyceraldehyde 3-phosphate + phosphate + NAD(+) = (2R)-3-phospho-glyceroyl phosphate + NADH + H(+) [RHEA:10300]
  D-glyceraldehyde 3-phosphate + phosphate + NADP(+) = (2R)-3-phospho-glyceroyl phosphate + NADPH + H(+) [RHEA:10296]
Step 2 of 5: phosphoglycerate kinase (EC 2.7.2.3). Genes: pgk (DFR85_10245, A0A2U9IG41)
  (2R)-3-phosphoglycerate + ATP = (2R)-3-phospho-glyceroyl phosphate + ADP [RHEA:14801]
Step 3 of 5: phosphoglycerate mutase (2,3-diphosphoglycerate-dependent) (EC 5.4.2.11); phosphoglycerate mutase (2,3-diphosphoglycerate-independent) (EC 5.4.2.12). Genes: apgM (DFR85_07960, A0A2U9IEU8)
  (2R)-2-phosphoglycerate = (2R)-3-phosphoglycerate [RHEA:15901]
Step 4 of 5: phosphopyruvate hydratase (EC 4.2.1.11). Genes: eno (DFR85_10465, A0A2U9IG03)
  (2R)-2-phosphoglycerate = phosphoenolpyruvate + H2O [RHEA:10164]
Step 5 of 5: pyruvate kinase (EC 2.7.1.40). Genes: pyk (DFR85_01085, A0A2U9IBM4), pyk (DFR85_14250, A0A2U9IHS6)
  pyruvate + ATP = phosphoenolpyruvate + ADP + H(+) [RHEA:18157]
